Organism: Rubellimicrobium rubrum. Proteins placed by automatic annotation (unreviewed entries).

Sub-pathway: betaine aldehyde from choline (cytochrome c reductase route)
Step 1 of 1: choline dehydrogenase (EC 1.1.99.1). Genes: betA (FHG66_03365, A0A5C4N206)
  choline + A = betaine aldehyde + AH2 [RHEA:17433]

Not placed at a step:
Other members. Genes: betI (FHG66_03350, A0A5C4N666)

Pathway: betaine biosynthesis via choline pathway (amine and polyamine biosynthesis) in Rubellimicrobium rubrum.
